PPP1R10
Organism: Homo sapiens

Predicted complexes listed under this subunit:
KIN, PPP1R10 [hu.MAP]
TOX4, PPP1R10 [hu.MAP2]
KIN, PPP1R10, KIF2C [hu.MAP]
KIN, PPP1R10, HELLS [hu.MAP]